A KEGG organism pathway
Organism: Sphaerochaeta associata (Prokaryotes > Bacteria > Spirochaetota > Sphaerochaeta)
Genes are placed on KEGG's reference pathway by orthology. The organism may not use every step.

Genes:
* MUG09_07180: sigma-70 family RNA polymerase sigma factor [K03086]
* rpoD (MUG09_07590): RNA polymerase sigma factor RpoD [K03086]
* rpoN (MUG09_04540): RNA polymerase factor sigma-54 [K03092]

This pathway is Flagellar assembly - Sphaerochaeta associata.
KEGG pathway sass02040
Class: Cellular Processes > Cell motility
